RNA polymerase - Corynebacterium glucuronolyticum
KEGG pathway cglu03020
Organism: Corynebacterium glucuronolyticum (Prokaryotes > Bacteria > Actinomycetota > Corynebacterium)
Derived from the reference map by orthology, which does not show that the pathway is active here.
Class: Genetic Information Processing > Transcription

Genes:
* I6J20_07565: DNA-directed RNA polymerase subunit beta [K03043; EC 2.7.7.6]
* I6J20_07560: DNA-directed RNA polymerase subunit beta' [K03046; EC 2.7.7.6]
* I6J20_07240: DNA-directed RNA polymerase subunit alpha [K03040; EC 2.7.7.6]
* I6J20_03225: DNA-directed RNA polymerase subunit omega [K03060; EC 2.7.7.6]
